Organism: Eucalyptus grandis
Source: MapMan bin assignment (PLAZA 5.0)

Genes assigned to this bin (1):
- LOC104425689 (E3 ubiquitin-protein ligase CHIP)

MapMan bin: Protein homeostasis > ubiquitin-proteasome system > ubiquitin-fold protein conjugation > ubiquitin conjugation (ubiquitylation) > ubiquitin-ligase E3 activities > U-Box E3 ligase activities > bifunctional co-chaperone and E3 ubiquitin ligase (CHIP)
Identifier: 19.2.2.1.4.2.3
Parent bin: Protein homeostasis > ubiquitin-proteasome system > ubiquitin-fold protein conjugation > ubiquitin conjugation (ubiquitylation) > ubiquitin-ligase E3 activities > U-Box E3 ligase activities
